# transport > p- and v-ATPases > H+-transporting two-sector ATPase

Organism: Eucalyptus grandis
Source: MapMan bin assignment (MapMan 3, Phytozome 201)

Genes assigned to this bin (12):
LOC104438617, LOC104448811, XM_030640189.1, LOC104432835, LOC104418884, LOC104453437, LOC104452787, LOC104432980, EUGRSUZ_I02249, LOC104450698, LOC104455079, LOC104450445

Further genes annotated to more specific terms (3):
- LOC104437704 (V-type proton ATPase subunit c''1)
- LOC104425025 (V-type proton ATPase subunit D)
- LOC104441587 (V-type proton ATPase subunit D)

Identifier: 34.1.1
Parent bin: transport > p- and v-ATPases
Child terms with annotated genes: transport > p- and v-ATPases > H+-transporting two-sector ATPase > subunit B (1); transport > p- and v-ATPases > H+-transporting two-sector ATPase > subunit C (1); transport > p- and v-ATPases > H+-transporting two-sector ATPase > subunit D (2)
